MapMan bin: Cellular respiration > tricarboxylic acid cycle > succinate dehydrogenase complex > assembly > flavinylation factor (SDHAF2)
Species: Durio zibethinus
Database: MapMan bin assignment (PLAZA 5.0)
Identifier: 2.3.6.2.1
Parent bin: Cellular respiration > tricarboxylic acid cycle > succinate dehydrogenase complex > assembly

Genes assigned to this bin (1):
- Duzib205G1954
